Carbohydrate-active enzymes of one genome, by CAZy family (locus or protein name [GenBank protein]).
Glycoside Hydrolases (GH) in 217 proteins; GlycosylTransferases (GT) in 105 proteins; Polysaccharide Lyases (PL) in 21 proteins; Carbohydrate Esterases (CE) in 24 proteins; Auxiliary Activitys (AA) in 6 proteins; Carbohydrate-Binding Modules (CBM) in 120 proteins

GH1 (9): BN4615_P4526 [SBO95010.1]; BN4615_P3757 [SBO94241.1]; BN4615_P9878 [SBP00362.1]; BN4615_P10709 [SBP01193.1]; BN4615_P3070 [SBO93556.1]; BN4615_P2309 [SBO92795.1]; BN4615_P7628 [SBO98112.1]; BN4615_P8325 [SBO98809.1]; BN4615_P3763 [SBO94247.1]
GH2 (7): BN4615_P263 [SBO90749.1]; BN4615_P5690 [SBO96174.1]; BN4615_P3756 [SBO94240.1]; BN4615_P4879 [SBO95363.1]; BN4615_P10719 [SBP01203.1]; BN4615_P4908 [SBO95392.1]; BN4615_P8676 [SBO99160.1]
GH2+CBM42+CBM42 (1): BN4615_P1415 [SBO91901.1]
GH3 (10): BN4615_P10708 [SBP01192.1]; BN4615_P3335 [SBO93821.1]; BN4615_P1988 [SBO92474.1]; BN4615_P2915 [SBO93401.1]; BN4615_P6956 [SBO97440.1]; BN4615_P4898 [SBO95382.1]; BN4615_P1707 [SBO92193.1]; BN4615_P3938 [SBO94422.1]; BN4615_P2798 [SBO93284.1]; BN4615_P3429 [SBO93913.1]
GH3+CBM2 (1): BN4615_P3409 [SBO93893.1]
GH3+CBM6 (2): BN4615_P1784 [SBO92270.1]; BN4615_P1764 [SBO92250.1]
GH4 (5): BN4615_P5068 [SBO95552.1]; BN4615_P5971 [SBO96455.1]; BN4615_P4934 [SBO95418.1]; BN4615_P5969 [SBO96453.1]; BN4615_P4366 [SBO94850.1]
GH5 (1): BN4615_P2261 [SBO92747.1]
GH5+CBM2 (1): BN4615_P10778 [SBP01262.1]
GH5+CBM23 (1): BN4615_P5688 [SBO96172.1]
GH6 (1): BN4615_P3042 [SBO93528.1]
GH6+CBM2 (1): BN4615_P813 [SBO91299.1]
GH9+CBM3+CBM2 (1): BN4615_P345 [SBO90831.1]
GH10 (1): BN4615_P4682 [SBO95166.1]
GH10+CBM13 (1): BN4615_P7390 [SBO97874.1]
GH10+CBM2 (1): BN4615_P7835 [SBO98319.1]
GH11+CBM2 (1): BN4615_P7291 [SBO97775.1]
GH12+CBM2 (1): BN4615_P342 [SBO90828.1]
GH13 (12): BN4615_P2346 [SBO92832.1]; BN4615_P2304 [SBO92790.1]; BN4615_P7457 [SBO97941.1]; BN4615_P4558 [SBO95042.1]; BN4615_P6541 [SBO97025.1]; BN4615_P4575 [SBO95059.1]; BN4615_P9199 [SBO99683.1]; BN4615_P10056 [SBP00540.1]; BN4615_P10055 [SBP00539.1]; BN4615_P4562 [SBO95046.1]; BN4615_P10804 [SBP01288.1]; BN4615_P2363 [SBO92849.1]
GH15 (8): BN4615_P10672 [SBP01156.1]; BN4615_P6418 (fragment) [SBO96902.1]; BN4615_P7608 [SBO98092.1]; BN4615_P7930 [SBO98414.1]; BN4615_P6911 [SBO97395.1]; BN4615_P6419 (fragment) [SBO96903.1]; BN4615_P3286 [SBO93772.1]; BN4615_P8092 [SBO98576.1]
GH16 (4): BN4615_P952 [SBO91438.1]; BN4615_P4335 [SBO94819.1]; BN4615_P960 [SBO91446.1]; BN4615_P7107 [SBO97591.1]
GH16+CBM13 (1): BN4615_P3626 [SBO94110.1]
GH16+CBM6 (1): BN4615_P3073 [SBO93559.1]
GH18 (1): BN4615_P3002 [SBO93488.1]
GH20 (4): BN4615_P46 [SBO90532.1]; BN4615_P3927 [SBO94411.1]; BN4615_P10702 [SBP01186.1]; BN4615_P8034 (fragment) [SBO98518.1]
GH25 (3): BN4615_P7904 [SBO98388.1]; BN4615_P1226 [SBO91712.1]; BN4615_P6559 [SBO97043.1]
GH26+CBM13 (1): BN4615_P5687 [SBO96171.1]
GH27 (2): BN4615_P8036 (fragment) [SBO98520.1]; BN4615_P8035 (fragment) [SBO98519.1]
GH27+CBM13 (1): BN4615_P7386 [SBO97870.1]
GH29 (2): BN4615_P5704 [SBO96188.1]; BN4615_P5728 [SBO96212.1]
GH30 (2): BN4615_P5575 [SBO96059.1]; BN4615_P3232 [SBO93718.1]
GH30+CBM13 (1): BN4615_P8943 [SBO99427.1]
GH31 (3): BN4615_P1760 [SBO92246.1]; BN4615_P6420 [SBO96904.1]; BN4615_P7627 [SBO98111.1]
GH31+CBM20 (1): BN4615_P6422 [SBO96906.1]
GH31+CBM35 (1): BN4615_P6421 [SBO96905.1]
GH33 (3): BN4615_P137 [SBO90623.1]; BN4615_P334 [SBO90820.1]; BN4615_P3463 [SBO93947.1]
GH35 (3): BN4615_P3313 [SBO93799.1]; BN4615_P6895 [SBO97379.1]; BN4615_P7923 [SBO98407.1]
GH36 (5): BN4615_P7500 [SBO97984.1]; BN4615_P3515 [SBO93999.1]; BN4615_P6979 [SBO97463.1]; BN4615_P9384 [SBO99868.1]; BN4615_P10817 [SBP01301.1]
GH38 (3): BN4615_P7828 [SBO98312.1]; BN4615_P8317 [SBO98801.1]; BN4615_P2617 [SBO93103.1]
GH39 (4): BN4615_P9719 [SBP00203.1]; BN4615_P8091 [SBO98575.1]; BN4615_P8071 [SBO98555.1]; BN4615_P3433 [SBO93917.1]
GH39+CBM35 (1): BN4615_P5614 [SBO96098.1]
GH39+CBM35+CBM35+CBM35 (1): BN4615_P7231 [SBO97715.1]
GH42 (4): BN4615_P7626 [SBO98110.1]; BN4615_P7635 [SBO98119.1]; BN4615_P6957 [SBO97441.1]; BN4615_P7799 [SBO98283.1]
GH43 (5): BN4615_P3179 [SBO93665.1]; BN4615_P4249 [SBO94733.1]; BN4615_P3306 [SBO93792.1]; BN4615_P7624 [SBO98108.1]; BN4615_P6765 [SBO97249.1]
GH43+CBM13 (2): BN4615_P8043 [SBO98527.1]; BN4615_P5864 [SBO96348.1]
GH43+CBM42 (2): BN4615_P8980 [SBO99464.1]; BN4615_P8979 [SBO99463.1]
GH43+CBM6+CBM22 (1): BN4615_P7388 [SBO97872.1]
GH46 (1): BN4615_P7988 [SBO98472.1]
GH51 (3): BN4615_P8045 [SBO98529.1]; BN4615_P3554 [SBO94038.1]; BN4615_P9068 [SBO99552.1]
GH51+CBM2 (1): BN4615_P61 [SBO90547.1]
GH53 (1): BN4615_P7634 [SBO98118.1]
GH55 (1): BN4615_P1424 [SBO91910.1]
GH63 (3): BN4615_P6269 (fragment) [SBO96753.1]; BN4615_P3154 [SBO93640.1]; BN4615_P2331 [SBO92817.1]
GH65 (1): BN4615_P6742 [SBO97226.1]
GH67 (1): BN4615_P3435 [SBO93919.1]
GH68 (1): BN4615_P5763 [SBO96247.1]
GH74+CBM2 (1): BN4615_P1767 [SBO92253.1]
GH78 (2): BN4615_P3751 [SBO94235.1]; BN4615_P5234 [SBO95718.1]
GH84 (1): BN4615_P8322 [SBO98806.1]
GH87 (1): BN4615_P3297 [SBO93783.1]
GH92 (1): BN4615_P7234 (fragment) [SBO97718.1]
GH93+CBM13 (1): BN4615_P264 [SBO90750.1]
GH95 (2): BN4615_P6980 [SBO97464.1]; BN4615_P9318 [SBO99802.1]
GH95+CBM13 (1): BN4615_P5755 [SBO96239.1]
GH99+CBM6 (1): BN4615_P5528 [SBO96012.1]
GH101+CBM51 (1): BN4615_P4208 [SBO94692.1]
GH109 (1): BN4615_P6250 [SBO96734.1]
GH110 (1): BN4615_P6981 [SBO97465.1]
GH114 (1): BN4615_P331 (fragment) [SBO90817.1]
GH121 (1): BN4615_P3180 [SBO93666.1]
GH127 (3): BN4615_P7483 [SBO97967.1]; BN4615_P5615 [SBO96099.1]; BN4615_P10783 [SBP01267.1]
GH135 (1): BN4615_P4361 [SBO94845.1]
GH141 (1): BN4615_P10180 [SBP00664.1]
GH146 (1): BN4615_P7391 [SBO97875.1]
GH154 (3): BN4615_P9321 [SBO99805.1]; BN4615_P8088 [SBO98572.1]; BN4615_P9284 (fragment) [SBO99768.1]
GH171 (1): BN4615_P4452 [SBO94936.1]
GH178 (1): BN4615_P10111 [SBP00595.1]
GH184 (4): BN4615_P10288 [SBP00772.1]; BN4615_P6387 [SBO96871.1]; BN4615_P5220 [SBO95704.1]; BN4615_P6320 [SBO96804.1]
GH193 (1): BN4615_P8072 [SBO98556.1]
GHnc (12): BN4615_P8690 [SBO99174.1]; BN4615_P8324 [SBO98808.1]; BN4615_P3538 [SBO94022.1]; BN4615_P7611 [SBO98095.1]; BN4615_P8734 [SBO99218.1]; BN4615_P10409 [SBP00893.1]; BN4615_P1814 [SBO92300.1]; BN4615_P10366 [SBP00850.1]; BN4615_P7456 [SBO97940.1]; BN4615_P8471 [SBO98955.1]; BN4615_P10516 [SBP01000.1]; BN4615_P8316 [SBO98800.1]
GT1 (7): BN4615_P2169 (Dbv9) [CAD91204.1]; BN4615_P9326 [SBO99810.1]; BN4615_P10823 [SBP01307.1]; BN4615_P2537 [SBO93023.1]; BN4615_P5609 [SBO96093.1]; BN4615_P5357 [SBO95841.1]; BN4615_P5509 [SBO95993.1]
GT2 (41): BN4615_P7729 [SBO98213.1]; BN4615_P9101 [SBO99585.1]; BN4615_P1152 [SBO91638.1]; BN4615_P7429 [SBO97913.1]; BN4615_P1915 [SBO92401.1]; BN4615_P956 [SBO91442.1]; BN4615_P1925 [SBO92411.1]; BN4615_P923 [SBO91409.1]; BN4615_P7428 [SBO97912.1]; BN4615_P3632 (fragment) [SBO94116.1]; BN4615_P1141 [SBO91627.1]; BN4615_P789 [SBO91275.1]; BN4615_P4293 [SBO94777.1]; BN4615_P2375 [SBO92861.1]; BN4615_P7732 [SBO98216.1]; BN4615_P7431 [SBO97915.1]; BN4615_P2370 [SBO92856.1]; BN4615_P2372 [SBO92858.1]; BN4615_P1660 [SBO92146.1]; BN4615_P1667 [SBO92153.1]; BN4615_P9709 [SBP00193.1]; BN4615_P7433 [SBO97917.1]; BN4615_P9708 [SBP00192.1]; BN4615_P4294 [SBO94778.1]; BN4615_P2058 [SBO92544.1]; BN4615_P2039 (fragment) [SBO92525.1]; BN4615_P1650 [SBO92136.1]; BN4615_P8377 [SBO98861.1]; BN4615_P1456 [SBO91942.1]; BN4615_P1148 [SBO91634.1]; BN4615_P1907 [SBO92393.1]; BN4615_P5834 [SBO96318.1]; BN4615_P7572 [SBO98056.1]; BN4615_P10519 [SBP01003.1]; BN4615_P2376 [SBO92862.1]; BN4615_P1671 [SBO92157.1]; BN4615_P10408 [SBP00892.1]; BN4615_P4551 [SBO95035.1]; BN4615_P5074 [SBO95558.1]; BN4615_P10490 [SBP00974.1]; BN4615_P3539 [SBO94023.1]
GT4 (24): BN4615_P2334 [SBO92820.1]; BN4615_P4336 [SBO94820.1]; BN4615_P8080 [SBO98564.1]; BN4615_P1929 [SBO92415.1]; BN4615_P8053 [SBO98537.1]; BN4615_P7233 [SBO97717.1]; BN4615_P7759 (fragment) [SBO98243.1]; BN4615_P10109 [SBP00593.1]; BN4615_P1926 [SBO92412.1]; BN4615_P2636 [SBO93122.1]; BN4615_P388 [SBO90874.1]; BN4615_P2040 [SBO92526.1]; BN4615_P955 [SBO91441.1]; BN4615_P7045 [SBO97529.1]; BN4615_P954 [SBO91440.1]; BN4615_P7574 [SBO98058.1]; BN4615_P9685 [SBP00169.1]; BN4615_P7888 [SBO98372.1]; BN4615_P1149 [SBO91635.1]; BN4615_P8123 [SBO98607.1]; BN4615_P1418 [SBO91904.1]; BN4615_P877 [SBO91363.1]; BN4615_P4001 [SBO94485.1]; BN4615_P1670 [SBO92156.1]
GT9 (2): BN4615_P322 [SBO90808.1]; BN4615_P7573 [SBO98057.1]
GT20 (2): BN4615_P8720 [SBO99204.1]; BN4615_P10887 [SBP01371.1]
GT26 (1): BN4615_P10489 [SBP00973.1]
GT28 (2): BN4615_P4145 [SBO94629.1]; BN4615_P4983 [SBO95467.1]
GT35 (1): BN4615_P10054 [SBP00538.1]
GT39 (1): BN4615_P10522 [SBP01006.1]
GT51 (7): BN4615_P974 [SBO91460.1]; BN4615_P4174 [SBO94658.1]; BN4615_P339 [SBO90825.1]; BN4615_P8485 [SBO98969.1]; BN4615_P10431 [SBP00915.1]; BN4615_P2225 [SBO92711.1]; BN4615_P611 [SBO91097.1]
GT81 (2): BN4615_P2333 [SBO92819.1]; BN4615_P4666 [SBO95150.1]
GT87 (1): BN4615_P793 [SBO91279.1]
GT119 (4): BN4615_P4144 [SBO94628.1]; BN4615_P7977 [SBO98461.1]; BN4615_P9126 [SBO99610.1]; BN4615_P765 [SBO91251.1]
GTnc (10): BN4615_P959 [SBO91445.1]; BN4615_P7569 [SBO98053.1]; BN4615_P2371 [SBO92857.1]; BN4615_P1940 [SBO92426.1]; BN4615_P323 [SBO90809.1]; BN4615_P880 [SBO91366.1]; BN4615_P958 [SBO91444.1]; BN4615_P2365 [SBO92851.1]; BN4615_P1664 [SBO92150.1]; BN4615_P2374 [SBO92860.1]
PL1 (2): BN4615_P3541 [SBO94025.1]; BN4615_P6701 [SBO97185.1]
PL8 (5): BN4615_P3407 [SBO93891.1]; BN4615_P10725 [SBP01209.1]; BN4615_P9424 [SBO99908.1]; BN4615_P494 [SBO90980.1]; BN4615_P10280 [SBP00764.1]
PL11 (2): BN4615_P6943 [SBO97427.1]; BN4615_P10548 [SBP01032.1]
PL17 (1): BN4615_P8087 [SBO98571.1]
PL26 (1): BN4615_P7664 [SBO98148.1]
PL33 (1): BN4615_P5870 [SBO96354.1]
PL42+CBM32 (1): BN4615_P5743 [SBO96227.1]
PLnc (1): BN4615_P5155 [SBO95639.1]
PLnc+CBM4 (1): BN4615_P6392 [SBO96876.1]
PLnc+CBM66 (1): BN4615_P9551 [SBP00035.1]
CE1 (1): BN4615_P5257 [SBO95741.1]
CE1+CBM13 (1): BN4615_P7389 [SBO97873.1]
CE1+CBM2 (2): BN4615_P8998 [SBO99482.1]; BN4615_P5765 [SBO96249.1]
CE3+CBM13 (1): BN4615_P5748 [SBO96232.1]
CE3+CBM2 (1): BN4615_P2204 [CAD91236.1]
CE4 (4): BN4615_P9891 [SBP00375.1]; BN4615_P8736 [SBO99220.1]; BN4615_P1158 [SBO91644.1]; BN4615_P1648 [SBO92134.1]
CE4+CBM2 (1): BN4615_P7276 [SBO97760.1]
CE7 (3): BN4615_P4832 [SBO95316.1]; BN4615_P7682 [SBO98166.1]; BN4615_P5733 [SBO96217.1]
CE8+PL1 (1): BN4615_P3184 [SBO93670.1]
CE9 (1): BN4615_P1628 [SBO92114.1]
CE12 (1): BN4615_P7665 [SBO98149.1]
CE14 (4): BN4615_P4762 [SBO95246.1]; BN4615_P10304 [SBP00788.1]; BN4615_P1682 (fragment) [SBO92168.1]; BN4615_P10426 [SBP00910.1]
CE15+CBM2 (1): BN4615_P2694 (fragment) [SBO93180.1]
CEnc+CBM2 (2): BN4615_P3711 [SBO94195.1]; BN4615_P7387 [SBO97871.1]
AA10 (3): BN4615_P3348 [SBO93834.1]; BN4615_P9089 [SBO99573.1]; BN4615_P887 [SBO91373.1]
AA10+CBM12 (2): BN4615_P1935 [SBO92421.1]; BN4615_P5225 [SBO95709.1]
AA10+CBM2 (1): BN4615_P343 [SBO90829.1]
CBM2 (3): BN4615_P4761 [SBO95245.1]; BN4615_P2127 [SBO92613.1]; BN4615_P6536 [SBO97020.1]
CBM2+CBM2+GH18 (1): BN4615_P8970 [SBO99454.1]
CBM2+GH18 (1): BN4615_P2653 [SBO93139.1]
CBM2+GH48 (1): BN4615_P346 [SBO90832.1]
CBM2+GH6 (1): BN4615_P347 [SBO90833.1]
CBM3+GHnc (1): BN4615_P2775 [SBO93261.1]
CBM4+GH6 (1): BN4615_P7946 [SBO98430.1]
CBM4+GH9+CBM2 (1): BN4615_P291 [SBO90777.1]
CBM6 (2): BN4615_P7404 [SBO97888.1]; BN4615_P7617 [SBO98101.1]
CBM6+CBM13 (2): BN4615_P6311 [SBO96795.1]; BN4615_P6304 [SBO96788.1]
CBM6+CBM6 (1): BN4615_P5527 [SBO96011.1]
CBM6+CBM91+CBM91 (1): BN4615_P3698 [SBO94182.1]
CBM11+GH3 (1): BN4615_P8887 [SBO99371.1]
CBM12 (2): BN4615_P9135 [SBO99619.1]; BN4615_P354 [SBO90840.1]
CBM12+GH18 (2): BN4615_P2654 [SBO93140.1]; BN4615_P3257 [SBO93743.1]
CBM13 (9): BN4615_P233 [SBO90719.1]; BN4615_P3667 [SBO94151.1]; BN4615_P6260 [SBO96744.1]; BN4615_P5130 [SBO95614.1]; BN4615_P6310 [SBO96794.1]; BN4615_P6748 [SBO97232.1]; BN4615_P1496 [SBO91982.1]; BN4615_P7731 [SBO98215.1]; BN4615_P661 [SBO91147.1]
CBM13+GH141 (1): BN4615_P6312 [SBO96796.1]
CBM13+GH43+CBM91 (1): BN4615_P7392 [SBO97876.1]
CBM13+GH62 (1): BN4615_P7393 [SBO97877.1]
CBM13+PL3 (1): BN4615_P9311 [SBO99795.1]
CBM13+PL9 (1): BN4615_P5435 [SBO95919.1]
CBM16+GH18 (2): BN4615_P2655 [SBO93141.1]; BN4615_P2656 [SBO93142.1]
CBM22+CBM22+GH10+CBMnc+CBM9 (1): BN4615_P3185 [SBO93671.1]
CBM23+GH26 (1): BN4615_P5686 [SBO96170.1]
CBM32 (3): BN4615_P5086 [SBO95570.1]; BN4615_P3923 [SBO94407.1]; BN4615_P3924 [SBO94408.1]
CBM32+CBM32+GH16 (1): BN4615_P10326 [SBP00810.1]
CBM32+CBM32+GH87 (2): BN4615_P2299 [SBO92785.1]; BN4615_P7267 [SBO97751.1]
CBM32+GH16+GH158+CBM32 (1): BN4615_P5087 [SBO95571.1]
CBM32+GH5 (1): BN4615_P6407 [SBO96891.1]
CBM32+GH55 (1): BN4615_P7918 [SBO98402.1]
CBM35 (1): BN4615_P6489 [SBO96973.1]
CBM35+PL9 (1): BN4615_P5853 [SBO96337.1]
CBM41+CBM48+GH13 (1): BN4615_P4870 (fragment) [SBO95354.1]
CBM48+GH13 (5): BN4615_P8602 [SBO99086.1]; BN4615_P10060 [SBP00544.1]; BN4615_P5316 [SBO95800.1]; BN4615_P2345 [SBO92831.1]; BN4615_P2347 [SBO92833.1]
CBM57 (1): BN4615_P5021 [SBO95505.1]
CBM66+PL1 (1): BN4615_P10769 [SBP01253.1]
CBM96+GH71 (1): BN4615_P5214 [SBO95698.1]
CBM108 (3): BN4615_P6347 [SBO96831.1]; BN4615_P6413 [SBO96897.1]; BN4615_P6289 [SBO96773.1]
CBMnc+GH92 (1): BN4615_P7437 [SBO97921.1]

This is Nonomuraea gerenzanensis ATCC 39727.